Organism: Heyndrickxia camelliae. Proteins placed by automatic annotation (unreviewed entries).

Sub-pathway: L-leucine from 3-methyl-2-oxobutanoate
Step 1 of 4: 2-isopropylmalate synthase (EC 2.3.3.13). Genes: leuA (CWO92_13955, A0A2N3LIQ6)
  3-methyl-2-oxobutanoate + acetyl-CoA + H2O = (2S)-2-isopropylmalate + CoA + H(+) [RHEA:21524]
Step 2 of 4: 3-isopropylmalate dehydratase (EC 4.2.1.33). Genes: leuC (CWO92_13965, A0A2N3LIN2), leuD (CWO92_13970, A0A2N3LIX1)
  (2R,3S)-3-isopropylmalate = (2S)-2-isopropylmalate [RHEA:32287]
Step 3 of 4: 3-isopropylmalate dehydrogenase (EC 1.1.1.85). Genes: leuB (CWO92_13960, A0A2N3LIS6)
  (2R,3S)-3-isopropylmalate + NAD(+) = 4-methyl-2-oxopentanoate + CO2 + NADH [RHEA:32271]
Step 4 of 4: branched-chain-amino-acid transaminase (EC 2.6.1.42). Genes: ilvE (CWO92_13930, A0A2N3LIN8), CWO92_08900 (A0A2N3LL96)
  L-valine + 2-oxoglutarate = 3-methyl-2-oxobutanoate + L-glutamate [RHEA:24813]
  L-leucine + 2-oxoglutarate = 4-methyl-2-oxopentanoate + L-glutamate [RHEA:18321]
  L-isoleucine + 2-oxoglutarate = (S)-3-methyl-2-oxopentanoate + L-glutamate [RHEA:24801]

Pathway: L-leucine biosynthesis (amino-acid biosynthesis) in Heyndrickxia camelliae.
